L-valine biosynthesis in Methanolobus zinderi

Class: Amino-acid biosynthesis. Proteins placed by automatic annotation (unreviewed entries).

Sub-pathway: L-valine from pyruvate
Step 1 of 4: acetolactate synthase (EC 2.2.1.6). Genes: HWN40_04845 (A0A7D5I4G9), ilvN (HWN40_04840, A0A7D5I883)
  2 pyruvate + H(+) = (2S)-2-acetolactate + CO2 [RHEA:25249]
Step 2 of 4: ketol-acid reductoisomerase (NADP(+)) (EC 1.1.1.86); ketol-acid reductoisomerase [NAD(P)(+)] (EC 1.1.1.383); ketol-acid reductoisomerase (NAD(+)) (EC 1.1.1.382). Genes: ilvC (HWN40_04835, A0A7D5I4I1)
  (2R)-2,3-dihydroxy-3-methylbutanoate + NADP(+) = (2S)-2-acetolactate + NADPH + H(+) [RHEA:22068]
  (2R,3R)-2,3-dihydroxy-3-methylpentanoate + NADP(+) = (S)-2-ethyl-2-hydroxy-3-oxobutanoate + NADPH + H(+) [RHEA:13493]
  (2R)-2,3-dihydroxy-3-methylbutanoate + NAD(+) = (2S)-2-acetolactate + NADH + H(+) [RHEA:30627]
Step 3 of 4: dihydroxy-acid dehydratase (EC 4.2.1.9). Genes: ilvD (HWN40_08585, A0A7D5E700)
  (2R)-2,3-dihydroxy-3-methylbutanoate = 3-methyl-2-oxobutanoate + H2O [RHEA:24809]
  (2R,3R)-2,3-dihydroxy-3-methylpentanoate = (S)-3-methyl-2-oxopentanoate + H2O [RHEA:27694]
Step 4 of 4: branched-chain-amino-acid transaminase (EC 2.6.1.42). Genes: ilvE (HWN40_00195, A0A7D5IMS8)
  L-leucine + 2-oxoglutarate = 4-methyl-2-oxopentanoate + L-glutamate [RHEA:18321]
  L-isoleucine + 2-oxoglutarate = (S)-3-methyl-2-oxopentanoate + L-glutamate [RHEA:24801]
  L-valine + 2-oxoglutarate = 3-methyl-2-oxobutanoate + L-glutamate [RHEA:24813]
